Amino sugar and nucleotide sugar metabolism - Plesiomonas shigelloides
KEGG pathway pshi00520
Organism: Plesiomonas shigelloides (Prokaryotes > Bacteria > Enterobacteria > Plesiomonas)
Genes are placed on KEGG's reference pathway by orthology. The organism may not use every step.
Only part of this genome's gene assignments is listed here.
Class: Metabolism > Glycan biosynthesis and metabolism

UDP-MurNAc biosynthesis, Fru-6P => UDP-MurNAc (module M00995, complete in this genome):
Step 1: D-Fructose 6-phosphate => D-Glucosamine 6-phosphate. L-Glutamine + D-Fructose 6-phosphate <=> L-Glutamate + D-Glucosamine 6-phosphate (R00768, EC 2.6.1.16). Catalysed by glutamine---fructose-6-phosphate transaminase (isomerizing): glmS (SAMEA2665130_0007).
Step 2: D-Glucosamine 6-phosphate <=> alpha-D-Glucosamine 1-phosphate. alpha-D-Glucosamine 1-phosphate <=> D-Glucosamine 6-phosphate (R02060, EC 5.4.2.10). Catalysed by phosphoglucosamine mutase: glmM (SAMEA2665130_2570).
Step 3: alpha-D-Glucosamine 1-phosphate => N-Acetyl-alpha-D-glucosamine 1-phosphate. Acetyl-CoA + alpha-D-Glucosamine 1-phosphate <=> CoA + N-Acetyl-alpha-D-glucosamine 1-phosphate (R05332, EC 2.3.1.157). Catalysed by bifunctional UDP-N-acetylglucosamine pyrophosphorylase / glucosamine-1-phosphate N-acetyltransferase: glmU (SAMEA2665130_0005).
Step 4: N-Acetyl-alpha-D-glucosamine 1-phosphate => UDP-N-acetyl-alpha-D-glucosamine. UTP + N-Acetyl-alpha-D-glucosamine 1-phosphate <=> Diphosphate + UDP-N-acetyl-alpha-D-glucosamine (R00416, EC 2.7.7.23). Catalysed by bifunctional UDP-N-acetylglucosamine pyrophosphorylase / glucosamine-1-phosphate N-acetyltransferase: glmU.
Step 5: UDP-N-acetyl-alpha-D-glucosamine => UDP-N-acetyl-3-(1-carboxyvinyl)-D-glucosamine. Phosphoenolpyruvate + UDP-N-acetyl-alpha-D-glucosamine <=> UDP-N-acetyl-3-(1-carboxyvinyl)-D-glucosamine + Orthophosphate (R00660, EC 2.5.1.7). Catalysed by UDP-N-acetylglucosamine 1-carboxyvinyltransferase: murA (SAMEA2665130_0361).
Step 6: UDP-N-acetyl-3-(1-carboxyvinyl)-D-glucosamine => UDP-N-acetylmuramate. UDP-N-acetylmuramate + NAD+ <=> UDP-N-acetyl-3-(1-carboxyvinyl)-D-glucosamine + NADH + H+ (R03191, EC 1.3.1.98). Catalysed by UDP-N-acetylmuramate dehydrogenase: murB (SAMEA2665130_2801). Alternatively: UDP-N-acetylmuramate + NADP+ <=> UDP-N-acetyl-3-(1-carboxyvinyl)-D-glucosamine + NADPH + H+ (R03192, EC 1.3.1.98). Catalysed by UDP-N-acetylmuramate dehydrogenase: murB.

UDP-GlcA/GalA biosynthesis, UDP-Glc => UDP-GlcA => UDP-GalA (module M00999, complete in this genome):
Step 1: UDP-glucose => UDP-glucuronate. UDP-glucose + H2O + 2 NAD+ <=> UDP-glucuronate + 2 NADH + 2 H+ (R00286, EC 1.1.1.22). Catalysed by UDPglucose 6-dehydrogenase: tuaD_2 (SAMEA2665130_2083).
Step 2: UDP-glucuronate <=> UDP-D-galacturonate (R01385, EC 5.1.3.6). Catalysed by UDP-glucuronate 4-epimerase: rffG_1 (SAMEA2665130_2082).

UDP-Glc biosynthesis, Glc => UDP-Glc (module M00549, partly present):
Step 1: alpha-D-Glucose => alpha-D-Glucose 6-phosphate. Reaction R01786 or R02189.
Step 2: alpha-D-Glucose 6-phosphate <=> D-Glucose 1-phosphate. D-Glucose 1-phosphate <=> alpha-D-Glucose 6-phosphate (R00959, EC 5.4.2.2). Catalysed by phosphoglucomutase: pgm (SAMEA2665130_2204).
Step 3: D-Glucose 1-phosphate <=> UDP-glucose. UTP + D-Glucose 1-phosphate <=> Diphosphate + UDP-glucose (R00289, EC 2.7.7.9). Catalysed by UTP--glucose-1-phosphate uridylyltransferase: galU (SAMEA2665130_2085).

UDP-MurNAc biosynthesis, anhMurNAc => UDP-MurNAc (module M00996, partly present):
Step 1: 1,6-Anhydro-N-acetyl-beta-muramate => N-Acetylmuramic acid 6-phosphate. ATP + 1,6-Anhydro-N-acetyl-beta-muramate + H2O <=> ADP + N-Acetylmuramic acid 6-phosphate (R12755, EC 2.7.1.170). Catalysed by anhydro-N-acetylmuramic acid kinase: anmK (SAMEA2665130_1857).
Step 2: N-Acetylmuramic acid 6-phosphate => N-Acetylmuramate. N-Acetylmuramic acid 6-phosphate + H2O <=> N-Acetylmuramate + Orthophosphate (R11785, EC 3.1.3.105). Catalysed by N-acetyl-D-muramate 6-phosphate phosphatase: gph_2 (SAMEA2665130_1992).
Step 3: N-Acetylmuramate => N-Acetylmuramic acid alpha-1-phosphate. Reaction R11024.
Step 4: N-Acetylmuramic acid alpha-1-phosphate => UDP-N-acetylmuramate. Reaction R11025.

Further reactions:
* N-Acetyl-D-glucosamine => N-Acetyl-D-glucosamine 6-phosphate. ATP + N-Acetyl-D-glucosamine <=> ADP + N-Acetyl-D-glucosamine 6-phosphate (R01201, EC 2.7.1.59). Catalysed by N-acetylglucosamine kinase: nagK (SAMEA2665130_1706).
* UDP-glucose <=> UDP-alpha-D-galactose (R00291, EC 5.1.3.2). Catalysed by UDP-glucose 4-epimerase: SAMEA2665130_1373, galE (SAMEA2665130_2084).
* D-Glucosamine 6-phosphate => D-Fructose 6-phosphate. D-Glucosamine 6-phosphate + H2O <=> D-Fructose 6-phosphate + Ammonia (R00765, EC 3.5.99.6). Catalysed by glucosamine-6-phosphate deaminase: nagB (SAMEA2665130_2215).
* UDP-N-acetyl-alpha-D-glucosamine <=> UDP-N-acetyl-D-galactosamine (R00418, EC 5.1.3.7). Catalysed by UDP-N-acetylglucosamine/UDP-N-acetyl-alpha-D-glucosaminouronate 4-epimerase: strE (SAMEA2665130_0111).
* UDP-N-acetyl-alpha-D-glucosamine <=> UDP-N-acetyl-D-mannosamine (R00420, EC 5.1.3.14). Catalysed by UDP-N-acetylglucosamine 2-epimerase (non-hydrolysing): wecB (SAMEA2665130_3013).
* Chitin => N-Acetyl-D-glucosamine. Chitin + H2O <=> N-Acetyl-D-glucosamine + Chitin (R01206, EC 3.2.1.14). Catalysed by chitinase: chiD (SAMEA2665130_0796), chiA_2 (SAMEA2665130_2370).
* N-Acetyl-D-glucosamine 6-phosphate => D-Glucosamine 6-phosphate. N-Acetyl-D-glucosamine 6-phosphate + H2O <=> D-Glucosamine 6-phosphate + Acetate (R02059, EC 3.5.1.25). Catalysed by N-acetylglucosamine-6-phosphate deacetylase: nagA (SAMEA2665130_2216).
* N-Acetyl-D-glucosamine => N-Acetyl-D-glucosamine 6-phosphate. Protein N(pi)-phospho-L-histidine + N-Acetyl-D-glucosamine <=> Protein histidine + N-Acetyl-D-glucosamine 6-phosphate (R05199, EC 2.7.1.193). Catalysed by sugar PTS system EIIA component: crr (SAMEA2665130_0707); N-acetylglucosamine PTS system EIICBA or EIICB component: ptsG_3 (SAMEA2665130_2214).
* D-Glucosamine => D-Glucosamine 6-phosphate. ATP + D-Glucosamine <=> ADP + D-Glucosamine 6-phosphate (R01961, EC 2.7.1.8). Catalysed by glucosamine kinase: SAMEA2665130_0496.
* Chitin => Chitobiose. Chitin + H2O <=> Chitobiose + Chitin (R02334, EC 3.2.1.14). Catalysed by chitinase: chiD, chiA_2.
* Chitobiose => N-Acetyl-D-glucosamine. Chitobiose + H2O <=> 2 N-Acetyl-D-glucosamine (R00022, EC 3.2.1.52). Catalysed by beta-N-acetylhexosaminidase: nagZ (SAMEA2665130_1832); hexosaminidase: exo_I (SAMEA2665130_0495), chb (SAMEA2665130_2213).
* Chitobiose => N-Acetyl-D-glucosamine + N-Acetyl-alpha-D-glucosamine 1-phosphate. Chitobiose + Orthophosphate <=> N-Acetyl-D-glucosamine + N-Acetyl-alpha-D-glucosamine 1-phosphate (R09942, EC 2.4.1.280). Catalysed by N,N'-diacetylchitobiose phosphorylase: SAMEA2665130_0494.
* N-Acetylmuramic acid 6-phosphate <=> N-Acetyl-D-glucosamine 6-phosphate. (R)-Lactate + N-Acetyl-D-glucosamine 6-phosphate <=> N-Acetylmuramic acid 6-phosphate + H2O (R08555, EC 4.2.1.126). Catalysed by N-acetylmuramic acid 6-phosphate etherase: murQ (SAMEA2665130_0656).
* N-Acetylmuramate => N-Acetylmuramic acid 6-phosphate. N-Acetylmuramate + Protein N(pi)-phospho-L-histidine <=> N-Acetylmuramic acid 6-phosphate + Protein histidine (R08559, EC 2.7.1.192). Catalysed by sugar PTS system EIIA component: crr.
* alpha-D-Glucose 6-phosphate <=> beta-D-Fructose 6-phosphate (R02740, EC 5.3.1.9). Catalysed by glucose-6-phosphate isomerase: pgi (SAMEA2665130_2720).
* alpha-D-Glucose 6-phosphate <=> D-Fructose 6-phosphate (R13199, EC 5.3.1.9). Catalysed by glucose-6-phosphate isomerase: pgi.
* D-Glucose 1-phosphate => dTDP-glucose. dTTP + D-Glucose 1-phosphate <=> Diphosphate + dTDP-glucose (R02328, EC 2.7.7.24). Catalysed by glucose-1-phosphate thymidylyltransferase: rmlA2 (SAMEA2665130_3010).
* D-Glucose => alpha-D-Glucose 6-phosphate. Protein N(pi)-phospho-L-histidine + D-Glucose <=> Protein histidine + alpha-D-Glucose 6-phosphate (R02738, EC 2.7.1.199). Catalysed by sugar PTS system EIIA component: crr; glucose PTS system EIICB or EIICBA component: ptsG_2 (SAMEA2665130_1838).

Modules complete in this genome:
* UDP-GlcNAc biosynthesis, prokaryotes, Fru-6P => UDP-GlcNAc (M00909)
* UDP-MurNAc biosynthesis, Fru-6P => UDP-MurNAc (M00995)
* UDP-GlcA/GalA biosynthesis, UDP-Glc => UDP-GlcA => UDP-GalA (M00999)
